# Coenzyme metabolism > tetrahydrofolate metabolism > p-aminobenzoate biosynthesis

Organism: Medicago truncatula
Source: MapMan bin assignment (PLAZA 5.0)

Coenzyme metabolism > tetrahydrofolate metabolism > p-aminobenzoate biosynthesis > aminodeoxychorismate synthase (1):
Medtr1g095360

Coenzyme metabolism > tetrahydrofolate metabolism > p-aminobenzoate biosynthesis > aminodeoxychorismate lyase (2):
Medtr2g078730, Medtr1g026860

Identifier: 7.5.1
Parent bin: Coenzyme metabolism > tetrahydrofolate metabolism
Child terms with annotated genes: Coenzyme metabolism > tetrahydrofolate metabolism > p-aminobenzoate biosynthesis > aminodeoxychorismate synthase (1); Coenzyme metabolism > tetrahydrofolate metabolism > p-aminobenzoate biosynthesis > aminodeoxychorismate lyase (2)
